One subsystem of EMBL GEMs Herpetosiphon geysericola DSM 7119, a genome-scale metabolic model of Herpetosiphon geysericola DSM 7119: 3 reactions and 3 genes.
The model file names no subsystems; reactions are grouped by the subsystem or pathway that their identifiers have in BiGG, VMH, KEGG or MetaCyc, so a group may be only a fragment of its pathway.

reaction | equation | compartment | EC | gene rule | PMID
Aldehyde dehydrogenase  formaldehyde  NAD | Formaldehyde + H2O + NAD+ => Formate + 2 H+ + NADH | cytosol | 1.2.1.46 | WP_054533558.1 or WP_054534389.1 or WP_054535878.1 | -
MYCTR | NADP+ + 2 Mycothiol (reduced) <=> H+ + NADPH + Mycothiol (oxidized - dimer) | cytosol | - | - | -
MYCTR2 | Oxidized glutathione + 2 Mycothiol (reduced) <=> 2 Reduced glutathione + Mycothiol (oxidized - dimer) | cytosol | - | - | -

Subsystem: Redox Metabolism